Organism: Davidia involucrata
Source: MapMan bin assignment (PLAZA 5.0)

Genes assigned to this bin (1):
- Dinv14476

MapMan bin: External stimuli response > light > red/far red light > phytochrome-mediated agravitropism > regulator (GIL1)
Identifier: 26.1.1.8.1
Parent bin: External stimuli response > light > red/far red light > phytochrome-mediated agravitropism
